7998 (GEMsforTrophicLevels): Arginine and proline metabolism
Organism: Ictalurus punctatus
99 reactions and 67 genes.

1. HMR_3809, EC 2.1.3.3
   citrulline + H+ + Pi <=> carbamoyl-phosphate + ornithine  (mitochondria)
   Genes: ENSIPUG00000011057
   Evidence: PMID 12788037, 893420

2. HMR_3807, EC 2.6.1.13
   AKG + ornithine <=> glutamate + L-glutamate 5-semialdehyde  (mitochondria)
   Genes: ENSIPUG00000002393
   Evidence: PMID 11465067, 3816496, 6819292

3. HMR_3806, EC 1.5.1.12
   glutamate + 2 H+ + NADH <=> H2O + L-glutamate 5-semialdehyde + NAD+  (mitochondria)
   Genes: ENSIPUG00000006190
   Evidence: PMID 1286669, 2211729

4. HMR_3820, EC 1.5.1.12
   1-pyrroline-5-carboxylate + H+ + H2O <=> L-glutamate 5-semialdehyde  (mitochondria)
   Genes: ENSIPUG00000006190
   Evidence: PMID 1286669, 2211729, 8621661

5. HMR_3895, EC 2.7.2.11
   ATP + glutamate => ADP + glutamyl-5-phosphate  (mitochondria)
   Genes: ENSIPUG00000016098
   Evidence: PMID 10736367, 8761662

6. HMR_3897, EC 1.2.1.41
   glutamyl-5-phosphate + H+ + NADPH => L-glutamate 5-semialdehyde + NADP+ + Pi  (mitochondria)
   Genes: ENSIPUG00000016098
   Evidence: PMID 10736367, 8761662

7. HMR_8416
   acetyl-CoA + glutamate => CoA + H+ + N-acetyl-L-glutamate  (mitochondria)
   Genes: ENSIPUG00000002846

8. HMR_3816, EC 3.5.3.1
   arginine + H2O => ornithine + urea  (cytosol)
   Genes: ENSIPUG00000002048 or ENSIPUG00000012184
   Evidence: PMID 12055339, 3583682, 743206, 9144563

9. HMR_4212, EC 4.1.1.17
   H+ + ornithine => CO2 + putrescine  (cytosol)
   Genes: ENSIPUG00000008600 or ENSIPUG00000008659
   Evidence: PMID 10623504, 15670771, 6853503, 8608396

10. HMR_4075, EC 2.5.1.16
   putrescine + S-adenosylmethioninamine => 5-methylthioadenosine + H+ + spermidine  (cytosol)
   Genes: ENSIPUG00000009846
   Evidence: PMID 2730590, 3109311

11. HMR_5384, EC 2.4.2.28
   5-methylthioadenosine + Pi => adenine + methylthioribose-1p  (cytosol)
   Genes: ENSIPUG00000002003
   Evidence: PMID 1903946, 415762, 5378381, 7732755

12. HMR_4077, EC 2.5.1.16, 2.5.1.22
   S-adenosylmethioninamine + spermidine => 5-methylthioadenosine + H+ + spermine  (cytosol)
   Genes: ENSIPUG00000009846 or ENSIPUG00000024689
   Evidence: PMID 2730590, 3109311

13. HMR_6929, EC 2.3.1.57
   CoA + H+ + N1-acetylspermine <=> acetyl-CoA + spermine  (cytosol)
   Genes: ENSIPUG00000003340 or ENSIPUG00000021020 or ENSIPUG00000021076 or ENSIPUG00000021670
   Evidence: PMID 10978316

14. HMR_6938, EC 2.3.1.57
   CoA + H+ + N1-acetylspermidine <=> acetyl-CoA + spermidine  (cytosol)
   Genes: ENSIPUG00000003340 or ENSIPUG00000021020 or ENSIPUG00000021076 or ENSIPUG00000021670
   Evidence: PMID 10978316

15. HMR_6940
   CoA + H+ + N8-acetylspermidine <=> acetyl-CoA + spermidine  (cytosol)

16. HMR_6956
   CoA + H+ + N1,N12-diacetylspermine <=> acetyl-CoA + N1-acetylspermine  (cytosol)

17. HMR_6960
   CoA + H+ + N1,N8-diacetylspermidine <=> acetyl-CoA + N1-acetylspermidine  (cytosol)

18. HMR_8603, EC 2.3.1.57
   acetyl-CoA + putrescine => CoA + H+ + N-acetylputrescine  (cytosol)
   Genes: ENSIPUG00000003340 or ENSIPUG00000021020 or ENSIPUG00000021076 or ENSIPUG00000021670

19. HMR_8604, EC 1.4.3.4
   H2O + N-acetylputrescine + O2 => H+ + H2O2 + N4-acetylaminobutanal + NH3  (cytosol)
   Genes: ENSIPUG00000008853 or ENSIPUG00000008887 or ENSIPUG00000010118 or ENSIPUG00000021902 or ENSIPUG00000022984 or ENSIPUG00000024864

20. HMR_8605, EC 1.2.1.3
   H2O + N4-acetylaminobutanal + NAD+ => 4-acetamidobutanoate + 2 H+ + NADH  (cytosol)
   Genes: ENSIPUG00000002039 or ENSIPUG00000002666 or ENSIPUG00000007886 or ENSIPUG00000008571 or ENSIPUG00000010995 or ENSIPUG00000016544

21. HMR_6961, EC 1.5.3.13, 1.5.3.16
   H2O + N1-acetylspermidine + O2 => acetamidopropanal + H2O2 + putrescine  (cytosol)
   Genes: ENSIPUG00000000224 or ENSIPUG00000015754
   Evidence: PMID 11454677, 9359869

22. HMR_8606, EC 1.4.3.22
   H2O + O2 + putrescine => 4-aminobutanal + H+ + H2O2 + NH3  (cytosol)
   Genes: ENSIPUG00000010118 or ENSIPUG00000024864

23. HMR_6958, EC 1.5.3.13, 1.5.3.16
   H2O + N1-acetylspermine + O2 => acetamidopropanal + H2O2 + spermidine  (cytosol)
   Genes: ENSIPUG00000000224 or ENSIPUG00000015754
   Evidence: PMID 11454677, 9359869

24. HMR_6941, EC 1.4.3.6, 1.4.3.21, 1.4.3.22
   H2O + O2 + spermidine => H+ + H2O2 + NH3 + spermidine monoaldehyde 1  (cytosol)
   Genes: ENSIPUG00000010118 or ENSIPUG00000024864
   Evidence: PMID 10047787, 7040832

25. HMR_6947, EC 1.4.3.6, 1.4.3.21, 1.4.3.22
   H2O + O2 + spermidine monoaldehyde 1 => H+ + H2O2 + NH3 + spermidine dialdehyde  (cytosol)
   Genes: ENSIPUG00000010118 or ENSIPUG00000024864
   Evidence: PMID 7040832, 10047787

26. HMR_6953, EC 1.2.1.-
   H2O + NAD+ + spermidine monoaldehyde 1 => 2 H+ + NADH + putreanine  (cytosol)
   Genes: ENSIPUG00000010718 or ENSIPUG00000010783 or ENSIPUG00000024524
   Evidence: PMID 7040832, 10047787

27. HMR_6944, EC 1.4.3.6, 1.4.3.21, 1.4.3.22
   H2O + O2 + spermidine => H+ + H2O2 + NH3 + spermidine monoaldehyde 2  (cytosol)
   Genes: ENSIPUG00000010118 or ENSIPUG00000024864
   Evidence: PMID 7040832, 10047787

28. HMR_6950, EC 1.4.3.6, 1.4.3.21, 1.4.3.22
   H2O + O2 + spermidine monoaldehyde 2 => H+ + H2O2 + NH3 + spermidine dialdehyde  (cytosol)
   Genes: ENSIPUG00000010118 or ENSIPUG00000024864
   Evidence: PMID 10047787, 7040832

29. HMR_6954, EC 1.2.1.-
   H2O + NAD+ + spermidine monoaldehyde 2 => 2 H+ + isoputreanine + NADH  (cytosol)
   Genes: ENSIPUG00000010718 or ENSIPUG00000010783 or ENSIPUG00000024524
   Evidence: PMID 7040832, 10047787

30. HMR_6965, EC 2.5.1.46
   dehydrospermidine + H+ + NADH <=> NAD+ + spermidine  (cytosol)
   Genes: ENSIPUG00000008589
   Evidence: PMID 9188485

31. HMR_6967, EC 2.5.1.46
   1,3-diaminopropane + deoxyhypusine <=> lysine + spermidine  (cytosol)
   Genes: ENSIPUG00000008589
   Evidence: PMID 9188485

32. HMR_6931, EC 1.4.3.6, 1.4.3.21, 1.4.3.22
   H2O + O2 + spermine => H+ + H2O2 + NH3 + spermine monoaldehyde  (cytosol)
   Genes: ENSIPUG00000010118 or ENSIPUG00000024864
   Evidence: PMID 7040832, 10047787

33. HMR_6934, EC 1.4.3.6, 1.4.3.21, 1.4.3.22
   H2O + O2 + spermine monoaldehyde => H+ + H2O2 + NH3 + spermine dialdehyde  (cytosol)
   Genes: ENSIPUG00000010118 or ENSIPUG00000024864
   Evidence: PMID 10047787, 7040832

34. HMR_6973, EC 1.2.1.-
   2 H+ + NADH + spermic acid 1 <=> H2O + NAD+ + spermine monoaldehyde  (cytosol)
   Genes: ENSIPUG00000010718 or ENSIPUG00000010783 or ENSIPUG00000024524
   Evidence: PMID 10047787, 7040832

35. HMR_8425, EC 3.5.1.14
   H2O + N-acetylornithine <=> acetate + ornithine  (cytosol)
   Genes: ENSIPUG00000019374

36. HMR_3832, EC 3.5.3.6
   arginine + H2O => citrulline + H+ + NH3  (cytosol)

37. HMR_3956, EC 4.2.1.1
   CO2 + H2O => H+ + HCO3-  (mitochondria)
   Genes: ENSIPUG00000001906 or ENSIPUG00000014223

38. HMR_4073, EC 4.1.1.50
   H+ + SAM => CO2 + S-adenosylmethioninamine  (cytosol)
   Genes: ENSIPUG00000011800
   Evidence: PMID 1764068

39. HMR_4190, EC 1.14.13.39
   arginine + H+ + NADPH + O2 <=> H2O + N-(omega)-hydroxyarginine + NADP+  (cytosol)
   Genes: ENSIPUG00000015006 or ENSIPUG00000015080 or ENSIPUG00000019819
   Evidence: PMID 11125020, 7515853

40. HMR_3993, EC 1.14.13.39
   2 N-(omega)-hydroxyarginine + NADPH + 2 O2 => 2 citrulline + H+ + 2 H2O + NADP+ + 2 NO  (cytosol)
   Genes: ENSIPUG00000015006 or ENSIPUG00000015080 or ENSIPUG00000019819

41. L-Ornithine Carboxy-Lyase (Putrescine-Forming), EC 4.1.1.17
   H+ + ornithine => CO2 + putrescine  (extracellular)
   Genes: ENSIPUG00000008600 or ENSIPUG00000008659
   Evidence: PMID 10623504, 15670771, 6853503, 8608396

42. HMR_4423, EC 1.4.3.10, 1.4.3.6
   H2O + O2 + putrescine => 4-aminobutanal + H+ + H2O2 + NH3  (extracellular)
   Genes: ENSIPUG00000010118 or ENSIPUG00000024864
   Evidence: PMID 12072962, 15795708, 17006978, 6403048

43. HMR_4424, EC 3.5.3.11
   agmatine + H2O => putrescine + urea  (mitochondria)
   Genes: ENSIPUG00000000576
   Evidence: PMID 11804860, 14648699

44. HMR_4583, EC 2.1.1.2
   creatine + H+ + SAH <=> guanidinoacetate + SAM  (cytosol)
   Genes: ENSIPUG00000006855
   Evidence: PMID 11165387, 12969151, 13192118, 15465786, 8547310

45. HMR_6932, EC 1.4.3.6, 1.4.3.21, 1.4.3.22
   H2O + O2 + spermine => H+ + H2O2 + NH3 + spermine monoaldehyde  (extracellular)
   Genes: ENSIPUG00000010118 or ENSIPUG00000024864
   Evidence: PMID 7040832, 10047787

46. HMR_6935, EC 1.4.3.6, 1.4.3.21, 1.4.3.22
   H2O + O2 + spermine monoaldehyde => H+ + H2O2 + NH3 + spermine dialdehyde  (extracellular)
   Genes: ENSIPUG00000010118 or ENSIPUG00000024864
   Evidence: PMID 10047787, 7040832

47. HMR_6942, EC 1.4.3.6, 1.4.3.21, 1.4.3.22
   H2O + O2 + spermidine => H+ + H2O2 + NH3 + spermidine monoaldehyde 1  (extracellular)
   Genes: ENSIPUG00000010118 or ENSIPUG00000024864
   Evidence: PMID 10047787, 7040832

48. HMR_6948, EC 1.4.3.6, 1.4.3.21, 1.4.3.22
   H2O + O2 + spermidine monoaldehyde 1 => H+ + H2O2 + NH3 + spermidine dialdehyde  (extracellular)
   Genes: ENSIPUG00000010118 or ENSIPUG00000024864
   Evidence: PMID 7040832, 10047787

49. HMR_6945, EC 1.4.3.6, 1.4.3.21, 1.4.3.22
   H2O + O2 + spermidine => H+ + H2O2 + NH3 + spermidine monoaldehyde 2  (extracellular)
   Genes: ENSIPUG00000010118 or ENSIPUG00000024864
   Evidence: PMID 7040832, 10047787

50. HMR_6951, EC 1.4.3.6, 1.4.3.21, 1.4.3.22
   H2O + O2 + spermidine monoaldehyde 2 => H+ + H2O2 + NH3 + spermidine dialdehyde  (extracellular)
   Genes: ENSIPUG00000010118 or ENSIPUG00000024864
   Evidence: PMID 10047787, 7040832

51. HMR_6955, EC 2.6.1.82
   1-pyrroline + H2O <=> 4-aminobutanal  (mitochondria)
   Evidence: PMID 7040832, 10047787

52. HMR_4605, EC 1.2.1.3
   4-aminobutanal + H2O + NADP+ => 4-aminobutyrate + 2 H+ + NADPH  (mitochondria)
   Genes: ENSIPUG00000002039 or ENSIPUG00000002666 or ENSIPUG00000007886 or ENSIPUG00000008571 or ENSIPUG00000010995 or ENSIPUG00000016544
   Evidence: PMID 10467734, 11790142, 4817964, 8155713, 8645224, 8786138

53. HMR_6957
   CoA + H+ + N1,N12-diacetylspermine <=> acetyl-CoA + N1-acetylspermine  (peroxisome)

54. HMR_6930, EC 2.3.1.57
   CoA + H+ + N1-acetylspermine <=> acetyl-CoA + spermine  (peroxisome)
   Genes: ENSIPUG00000003340 or ENSIPUG00000021020 or ENSIPUG00000021076 or ENSIPUG00000021670
   Evidence: PMID 10978316

55. HMR_6939, EC 2.3.1.57
   CoA + H+ + N1-acetylspermidine <=> acetyl-CoA + spermidine  (peroxisome)
   Genes: ENSIPUG00000003340 or ENSIPUG00000021020 or ENSIPUG00000021076 or ENSIPUG00000021670
   Evidence: PMID 10978316

56. HMR_6943, EC 1.4.3.6, 1.4.3.21, 1.4.3.22
   H2O + O2 + spermidine => H+ + H2O2 + NH3 + spermidine monoaldehyde 1  (peroxisome)
   Genes: ENSIPUG00000010118 or ENSIPUG00000024864
   Evidence: PMID 10047787, 7040832

57. HMR_6949, EC 1.4.3.6, 1.4.3.21, 1.4.3.22
   H2O + O2 + spermidine monoaldehyde 1 => H+ + H2O2 + NH3 + spermidine dialdehyde  (peroxisome)
   Genes: ENSIPUG00000010118 or ENSIPUG00000024864
   Evidence: PMID 7040832, 10047787

58. HMR_6946, EC 1.4.3.6, 1.4.3.21, 1.4.3.22
   H2O + O2 + spermidine => H+ + H2O2 + NH3 + spermidine monoaldehyde 2  (peroxisome)
   Genes: ENSIPUG00000010118 or ENSIPUG00000024864
   Evidence: PMID 7040832, 10047787

59. HMR_6952, EC 1.4.3.6, 1.4.3.21, 1.4.3.22
   H2O + O2 + spermidine monoaldehyde 2 => H+ + H2O2 + NH3 + spermidine dialdehyde  (peroxisome)
   Genes: ENSIPUG00000010118 or ENSIPUG00000024864
   Evidence: PMID 10047787, 7040832

60. HMR_6933, EC 1.4.3.6, 1.4.3.21, 1.4.3.22
   H2O + O2 + spermine => H+ + H2O2 + NH3 + spermine monoaldehyde  (peroxisome)
   Genes: ENSIPUG00000010118 or ENSIPUG00000024864
   Evidence: PMID 7040832, 10047787

61. HMR_6936, EC 1.4.3.6, 1.4.3.21, 1.4.3.22
   H2O + O2 + spermine monoaldehyde => H+ + H2O2 + NH3 + spermine dialdehyde  (peroxisome)
   Genes: ENSIPUG00000010118 or ENSIPUG00000024864
   Evidence: PMID 10047787, 7040832

62. HMR_6959, EC 1.5.3.13, 1.5.3.16
   H2O + N1-acetylspermine + O2 => acetamidopropanal + H2O2 + spermidine  (peroxisome)
   Genes: ENSIPUG00000000224 or ENSIPUG00000015754
   Evidence: PMID 11454677, 9359869

63. HMR_6963, EC 1.5.3.13, 1.5.3.16
   H2O + N1,N12-diacetylspermine + O2 => acetamidopropanal + H2O2 + N1-acetylspermidine  (cytosol)
   Genes: ENSIPUG00000000224 or ENSIPUG00000015754
   Evidence: PMID 11454677, 9359869

64. HMR_6964, EC 1.5.3.13, 1.5.3.16
   H2O + N1,N12-diacetylspermine + O2 => acetamidopropanal + H2O2 + N1-acetylspermidine  (peroxisome)
   Genes: ENSIPUG00000000224 or ENSIPUG00000015754
   Evidence: PMID 11454677, 9359869

65. HMR_6962, EC 1.5.3.13, 1.5.3.16
   H2O + N1-acetylspermidine + O2 => acetamidopropanal + H2O2 + putrescine  (peroxisome)
   Genes: ENSIPUG00000000224 or ENSIPUG00000015754
   Evidence: PMID 11454677, 9359869

66. HMR_6966, EC 2.5.1.46
   1,3-diaminopropane + 1-pyrroline <=> dehydrospermidine  (cytosol)
   Genes: ENSIPUG00000008589
   Evidence: PMID 9188485

67. HMR_8426, EC 3.5.3.1
   arginine + H2O => ornithine + urea  (mitochondria)
   Genes: ENSIPUG00000002048 or ENSIPUG00000012184

68. HMR_8427, EC 2.7.3.2
   ADP + creatine-phosphate + H+ <=> ATP + creatine  (mitochondria)
   Genes: ENSIPUG00000000834 or ENSIPUG00000002321 or ENSIPUG00000003307 or ENSIPUG00000003503 or ENSIPUG00000004569 or ENSIPUG00000005495 or ENSIPUG00000006893 or ENSIPUG00000011280 or ENSIPUG00000017754 or ENSIPUG00000018864

69. HMR_8431
   creatine-phosphate => creatinine + Pi  (cytosol)

70. HMR_8432, EC 1.5.8.3
   FAD + sarcosine + THF => 5,10-methylene-THF + FADH2 + glycine  (mitochondria)
   Genes: ENSIPUG00000020519

71. HMR_8608, EC 1.4.3.3
   D-proline + O2 => 1-pyrroline-2-carboxylate + H+ + H2O2  (cytosol)
   Genes: ENSIPUG00000021057

72. 2, 3-Diketo-5-Methylthio-1-Phosphopentane Degradation Reaction
   2,3-diketo-5-methylthiopentyl-1-phosphate + H2O + O2 => 4-methylthio-2-oxobutanoic acid + formate + 2 H+ + Pi  (cytosol)
   Evidence: PMID 2543672

73. HMR_8607
   4-methylthio-2-oxobutanoic acid + glutamine + 2 H+ => glutamate + methionine  (cytosol)

74. D-Proline Oxidase, Perixosomal, EC 1.4.3.3
   O2 + D-proline => H+ + H2O2 + 1-pyrroline-2-carboxylate  (peroxisome)
   Genes: ENSIPUG00000021057
   Evidence: PMID 16141519

75. N4-Acetylaminobutanal:NAD+ Oxidoreductase, Mitochondrial, EC 1.5.1.12
   H2O + NAD+ + N4-acetylaminobutanal => 2 H+ + NADH + 4-acetamidobutanoate  (mitochondria)
   Genes: ENSIPUG00000006190 or ENSIPUG00000007886 or ENSIPUG00000008571 or ENSIPUG00000010995 or ENSIPUG00000016544

76. L-Proline, 2-Oxoglutarate:Oxygen Oxidoreductase (4-Hydroxylating), Endoplasmatic Reticulum, EC 1.14.11.2
   O2 + AKG + proline => CO2 + succinate + trans-4-hydroxy-L-proline  (endoplasmic reticulum)
   Genes: (ENSIPUG00000015157 and ENSIPUG00000022364) or (ENSIPUG00000017927 and ENSIPUG00000022364)
   Evidence: PMID 12714038, 2543975, 3034602

77. L-Arginine, NADPH:Oxygen Oxidoreductase (Nitric-Oxide-Forming), EC 1.14.13.39
   arginine + 2 NADPH + 2 O2 => citrulline + 2 H2O + 2 NADP+ + NO  (cytosol)
   Genes: ENSIPUG00000015006 or ENSIPUG00000015080 or ENSIPUG00000019819
   Evidence: PMID 11125020, 7515853

78. L-Erythro-4-Hydroxyglutamate:2-Oxoglutarate Aminotransferase, EC 2.6.1.1
   AKG + L-erythro-4-hydroxyglutamate => glutamate + 4-hydroxy-2-oxoglutarate  (cytosol)
   Genes: ENSIPUG00000000781
   Evidence: PMID 13948827

79. HMR_3819, EC 1.5.1.12
   1-pyrroline-5-carboxylate + H+ + H2O <=> L-glutamate 5-semialdehyde  (cytosol)
   Genes: ENSIPUG00000006190

80. HMR_3833, EC 1.5.1.2
   1-pyrroline-5-carboxylate + 2 H+ + NADPH => NADP+ + proline  (cytosol)
   Genes: ENSIPUG00000002384 or ENSIPUG00000007545 or ENSIPUG00000007713 or ENSIPUG00000021406
   Evidence: PMID 12514185, 2722838, 3768405, 6250440

81. HMR_4776, EC 1.14.11.2
   AKG + O2 + proline => CO2 + succinate + trans-4-hydroxy-L-proline  (cytosol)
   Genes: ENSIPUG00000015157 or ENSIPUG00000017927

82. HMR_4778, EC 1.5.1.2
   NAD+ + trans-4-hydroxy-L-proline => 2 H+ + L-1-pyrroline-3-hydroxy-5-carboxylate + NADH  (cytosol)
   Genes: ENSIPUG00000002384 or ENSIPUG00000007545 or ENSIPUG00000007713 or ENSIPUG00000021406
   Evidence: PMID 12514185, 3768405, 6250440, 675382

83. HMR_4780, EC 1.5.1.2
   NADP+ + trans-4-hydroxy-L-proline => 2 H+ + L-1-pyrroline-3-hydroxy-5-carboxylate + NADPH  (cytosol)
   Genes: ENSIPUG00000002384 or ENSIPUG00000007545 or ENSIPUG00000007713 or ENSIPUG00000021406
   Evidence: PMID 12514185, 3768405, 6250440, 675382

84. HMR_8610, EC 1.5.99.8
   FAD + proline => 1-pyrroline-5-carboxylate + FADH2 + H+  (cytosol)
   Genes: ENSIPUG00000016967

85. HMR_3835, EC 1.5.1.2
   1-pyrroline-5-carboxylate + 2 H+ + NADH => NAD+ + proline  (cytosol)
   Genes: ENSIPUG00000002384 or ENSIPUG00000007545 or ENSIPUG00000007713 or ENSIPUG00000021406
   Evidence: PMID 12376638, 12514185, 16730026, 3768405, 6250440, 9003320

86. HMR_3837, EC 1.5.1.2
   1-pyrroline-5-carboxylate + 2 H+ + NADH => NAD+ + proline  (mitochondria)
   Genes: ENSIPUG00000002384 or ENSIPUG00000007545 or ENSIPUG00000007713 or ENSIPUG00000021406

87. HMR_3838, EC 1.5.99.8
   1-pyrroline-5-carboxylate + H+ + ubiquinol <=> proline + ubiquinone  (mitochondria)
   Genes: ENSIPUG00000016967 or ENSIPUG00000019471
   Evidence: PMID 18506409

88. L-Proline, 2-Oxoglutarate:Oxygen Oxidoreductase (4-Hydroxylating), EC 1.14.11.2
   AKG + O2 + proline => CO2 + succinate + trans-4-hydroxy-L-proline  (mitochondria)
   Genes: ENSIPUG00000015157 or ENSIPUG00000017927

89. HMR_4779, EC 1.5.1.2
   NAD+ + trans-4-hydroxy-L-proline => 2 H+ + L-1-pyrroline-3-hydroxy-5-carboxylate + NADH  (mitochondria)
   Genes: ENSIPUG00000002384 or ENSIPUG00000007545 or ENSIPUG00000007713 or ENSIPUG00000021406
   Evidence: PMID 12514185, 3768405, 6250440, 675382

90. HMR_4784, EC 1.5.1.12
   2 H2O + L-1-pyrroline-3-hydroxy-5-carboxylate + NAD+ => H+ + L-erythro-4-hydroxyglutamate + NADH  (mitochondria)
   Genes: ENSIPUG00000006190
   Evidence: PMID 1286669, 15535970, 2211729

91. HMR_4786, EC 2.6.1.1, 2.6.1.23
   AKG + L-erythro-4-hydroxyglutamate => 4-hydroxy-2-oxoglutarate + glutamate  (mitochondria)
   Genes: ENSIPUG00000000781 or ENSIPUG00000023297

92. HMR_4787, EC 4.1.3.16
   4-hydroxy-2-oxoglutarate => glyoxalate + pyruvate  (mitochondria)
   Genes: ENSIPUG00000015118

93. HMR_8097, EC 1.5.1.12
   2 H+ + L-erythro-4-hydroxyglutamate + NADH <=> H2O + L-4-hydroxyglutamate semialdehyde + NAD+  (mitochondria)
   Genes: ENSIPUG00000006190

94. HMR_8096, EC 1.5.1.12
   H+ + H2O + L-1-pyrroline-3-hydroxy-5-carboxylate <=> L-4-hydroxyglutamate semialdehyde  (mitochondria)
   Genes: ENSIPUG00000006190

95. HMR_8098, EC 2.6.1.21
   L-erythro-4-hydroxyglutamate + OAA => 4-hydroxy-2-oxoglutarate + aspartate  (mitochondria)
   Genes: ENSIPUG00000023297

96. HMR_4785, EC 1.5.1.12
   2 H2O + L-1-pyrroline-3-hydroxy-5-carboxylate + NADP+ => H+ + L-erythro-4-hydroxyglutamate + NADPH  (mitochondria)
   Genes: ENSIPUG00000006190
   Evidence: PMID 1286669, 2211729

97. HMR_4781, EC 1.5.1.2
   NADP+ + trans-4-hydroxy-L-proline => 2 H+ + L-1-pyrroline-3-hydroxy-5-carboxylate + NADPH  (mitochondria)
   Genes: ENSIPUG00000002384 or ENSIPUG00000007545 or ENSIPUG00000007713 or ENSIPUG00000021406
   Evidence: PMID 12514185, 3768405, 6250440, 675382

98. HMR_8611, EC 1.5.99.8
   FAD + proline => 1-pyrroline-5-carboxylate + FADH2 + H+  (mitochondria)
   Genes: ENSIPUG00000016967 or ENSIPUG00000019471

99. HMR_8609, EC 1.5.1.2
   1-pyrroline-5-carboxylate + 2 H+ + NADPH => NADP+ + proline  (mitochondria)
   Genes: ENSIPUG00000002384 or ENSIPUG00000007545 or ENSIPUG00000007713 or ENSIPUG00000021406

Genes: ENSIPUG00000006190, ENSIPUG00000002393, ENSIPUG00000011057, ENSIPUG00000002048, ENSIPUG00000012184, ENSIPUG00000002384, ENSIPUG00000007545, ENSIPUG00000007713, ENSIPUG00000021406, ENSIPUG00000016967, ENSIPUG00000019471, ENSIPUG00000016098, ENSIPUG00000001906, ENSIPUG00000014223, ENSIPUG00000015006, ENSIPUG00000015080, ENSIPUG00000019819, ENSIPUG00000011800, ENSIPUG00000009846, ENSIPUG00000024689, ENSIPUG00000008600, ENSIPUG00000008659, ENSIPUG00000010118, ENSIPUG00000024864, ENSIPUG00000000576, ENSIPUG00000006855, ENSIPUG00000002039, ENSIPUG00000002666, ENSIPUG00000007886, ENSIPUG00000008571, ENSIPUG00000010995, ENSIPUG00000016544, ENSIPUG00000015157, ENSIPUG00000017927, ENSIPUG00000000781, ENSIPUG00000023297, ENSIPUG00000015118, ENSIPUG00000002003, ENSIPUG00000003340, ENSIPUG00000021020, ENSIPUG00000021076, ENSIPUG00000021670, ENSIPUG00000010718, ENSIPUG00000010783, ENSIPUG00000024524, ENSIPUG00000000224, ENSIPUG00000015754, ENSIPUG00000008589, ENSIPUG00000002846, ENSIPUG00000019374, ENSIPUG00000000834, ENSIPUG00000002321, ENSIPUG00000003307, ENSIPUG00000003503, ENSIPUG00000004569, ENSIPUG00000005495, ENSIPUG00000006893, ENSIPUG00000011280, ENSIPUG00000017754, ENSIPUG00000018864, ENSIPUG00000020519, ENSIPUG00000008853, ENSIPUG00000008887, ENSIPUG00000021902, ENSIPUG00000022984, ENSIPUG00000021057, ENSIPUG00000022364